Tricarboxylic acid cycle in Bacillus spizizenii TU-B-10

Class: Carbohydrate metabolism. Proteins placed by automatic annotation (unreviewed entries).

Sub-pathway: (S)-malate from fumarate
Step 1 of 1: fumarate hydratase (EC 4.2.1.2). Genes: fumC (GYO_3609, G4P0K6)
  (S)-malate = fumarate + H2O [RHEA:12460]

Sub-pathway: isocitrate from oxaloacetate
Step 1 of 2: citrate synthase (unknown stereospecificity) (EC 2.3.3.16); citrate (Si)-synthase (EC 2.3.3.1). Genes: GYO_1232 (G4NUP1), mmgD (GYO_2659, G4NX84), GYO_3166 (G4NZ71)
  oxaloacetate + acetyl-CoA + H2O = citrate + CoA + H(+) [RHEA:16845]
Step 2 of 2: aconitate hydratase (EC 4.2.1.3). Genes: acnA (GYO_2168, G4NVW9)
  citrate = D-threo-isocitrate [RHEA:10336]

Sub-pathway: succinate from succinyl-CoA (ligase route)
Step 1 of 1: succinate--CoA ligase (ADP-forming) (EC 6.2.1.5); succinate--CoA ligase (GDP-forming) (EC 6.2.1.4). Genes: sucC (GYO_1961, G4NSL6), sucD (GYO_1962, G4NSL7)
  succinate + ATP + CoA = succinyl-CoA + ADP + phosphate [RHEA:17661]
  GTP + succinate + CoA = succinyl-CoA + GDP + phosphate [RHEA:22120]
